One subsystem of Gut microbiome atlas model msp_0931, a genome-scale metabolic model of unclassified Clostridiales 5 (metagenomic species pangenome msp_0931): 8 reactions.
The model file names no subsystems; reactions are grouped by the subsystem or pathway that their identifiers have in BiGG, VMH, KEGG or MetaCyc, so a group may be only a fragment of its pathway.

reaction | equation | compartment | EC | gene rule | PMID
Oxalosuccinate:NADP+ oxidoreductase (decarboxylating) | H+ + Oxalosuccinate => CO2 + 2-Oxoglutarate | cytosol | 1.1.1.42 | - | -
Pyruvate:carbon-dioxide ligase (ADP-forming) | ATP + Pyruvate + H2CO3 <=> ADP + Phosphate + Oxaloacetate + H+ | cytosol | 6.4.1.1 | - | -
Citrate oxaloacetate-lyase ((pro-3S)-CH2COO- -> acetyl-CoA) | H2O + Acetyl-CoA + Oxaloacetate => CoA + H+ + Citrate | cytosol | 2.3.3.1, 2.3.3.3, 4.1.3.7 | - | -
citrate hydro-lyase | Citrate <=> H2O + cis-Aconitate | cytosol | 4.2.1.3, 4.2.1.4 | - | -
isocitrate hydro-lyase | Isocitrate <=> H2O + cis-Aconitate | cytosol | 4.2.1.3 | - | -
(S)-Malate hydro-lyase | L-Malate <=> H2O + Fumarate | cytosol | 4.2.1.2 | - | -
Succinate:ubiquinone oxidoreductase | Succinate + Q <=> Fumarate + QH2 | cytosol | 1.3.5.1 | - | -
Isocitrate:NADP+ oxidoreductase (decarboxylating) | NADPH + H+ + Oxalosuccinate => NADP + Isocitrate | cytosol | 1.1.1.42 | - | -

Subsystem: Citrate cycle (TCA cycle)